A KEGG organism pathway
Organism: Streptomyces actuosus (Prokaryotes > Bacteria > Actinomycetota > Streptomyces)
The steps and any description are KEGG's general ones. This genome's genes are matched to them by orthology.
Only part of this genome's gene assignments is listed here.

Reaction sequence 1 (genes listed for only part of it):
1) Phenylacetic acid => Phenylacetyl-CoA. ATP + Phenylacetic acid + CoA <=> AMP + Diphosphate + Phenylacetyl-CoA (R02539, EC 6.2.1.30). Catalysed by phenylacetate-CoA ligase: paaF (DMT42_03115).
2) Phenylacetyl-CoA => 2-(1,2-Epoxy-1,2-dihydrophenyl)acetyl-CoA. Phenylacetyl-CoA + Oxygen + NADPH + H+ <=> 2-(1,2-Epoxy-1,2-dihydrophenyl)acetyl-CoA + H2O + NADP+ (R09838, EC 1.14.13.149). Catalysed by ring-1,2-phenylacetyl-CoA epoxidase subunit PaaA: DMT42_04240; ring-1,2-phenylacetyl-CoA epoxidase subunit PaaC: paaI (DMT42_00445), paaI (DMT42_04230); ring-1,2-phenylacetyl-CoA epoxidase subunit PaaD: paaJ (DMT42_00440), paaJ (DMT42_04225); ring-1,2-phenylacetyl-CoA epoxidase subunit PaaE: paaK (DMT42_04220).
3) 2-(1,2-Epoxy-1,2-dihydrophenyl)acetyl-CoA <=> 2-Oxepin-2(3H)-ylideneacetyl-CoA (R09837, EC 5.3.3.18). Catalysed by 2-(1,2-epoxy-1,2-dihydrophenyl)acetyl-CoA isomerase: DMT42_25545.
4) 2-Oxepin-2(3H)-ylideneacetyl-CoA => 3-Oxo-5,6-dehydrosuberyl-CoA semialdehyde. Reaction R09836.
5) 3-Oxo-5,6-dehydrosuberyl-CoA semialdehyde => 3-Oxo-5,6-dehydrosuberyl-CoA. Reaction R09820.
6) 3-Oxo-5,6-dehydrosuberyl-CoA => 5-Carboxy-2-pentenoyl-CoA. 3-Oxo-5,6-dehydrosuberyl-CoA + CoA <=> 5-Carboxy-2-pentenoyl-CoA + Acetyl-CoA (R09839, EC 2.3.1.223). Catalysed by 2-(1,2-epoxy-1,2-dihydrophenyl)acetyl-CoA isomerase: DMT42_25545.
7) 5-Carboxy-2-pentenoyl-CoA => (3S)-3-Hydroxyadipyl-CoA. 5-Carboxy-2-pentenoyl-CoA + H2O <=> (3S)-3-Hydroxyadipyl-CoA (R06942, EC 4.2.1.17). Catalysed by enoyl-CoA hydratase: DMT42_27145.
8) (3S)-3-Hydroxyadipyl-CoA => 3-Oxoadipyl-CoA. (3S)-3-Hydroxyadipyl-CoA + NAD+ <=> 3-Oxoadipyl-CoA + NADH + H+ (R06941, EC 1.1.1.157). Catalysed by 3-hydroxybutyryl-CoA dehydrogenase: DMT42_06975, DMT42_19960, DMT42_26710, DMT42_31240.
9) 3-Oxoadipyl-CoA => Succinyl-CoA. Reaction R00829.

Further reactions:
trans-Cinnamate => cis-3-(3-Carboxyethenyl)-3,5-cyclohexadiene-1,2-diol. trans-Cinnamate + Oxygen + NADH + H+ <=> cis-3-(3-Carboxyethenyl)-3,5-cyclohexadiene-1,2-diol + NAD+ (R06783, EC 1.14.12.19). Catalysed by 3-phenylpropionate/trans-cinnamate dioxygenase ferredoxin reductase component: DMT42_10530, DMT42_12710; 3-phenylpropionate/trans-cinnamate dioxygenase ferredoxin component: DMT42_08905.
trans-3-Hydroxycinnamate => trans-2,3-Dihydroxycinnamate. trans-3-Hydroxycinnamate + Oxygen + NADH + H+ <=> trans-2,3-Dihydroxycinnamate + H2O + NAD+ (R06787, EC 1.14.13.127). Catalysed by 3-(3-hydroxy-phenyl)propionate hydroxylase: DMT42_00345, DMT42_28740.
3-(3-Hydroxyphenyl)propanoic acid => 3-(2,3-Dihydroxyphenyl)propanoate. 3-(3-Hydroxyphenyl)propanoic acid + Oxygen + NADH + H+ <=> 3-(2,3-Dihydroxyphenyl)propanoate + H2O + NAD+ (R06786, EC 1.14.13.127). Catalysed by 3-(3-hydroxy-phenyl)propionate hydroxylase: DMT42_00345, DMT42_28740.
Phenylpropanoate => cis-3-(Carboxy-ethyl)-3,5-cyclo-hexadiene-1,2-diol. Phenylpropanoate + Oxygen + NADH + H+ <=> cis-3-(Carboxy-ethyl)-3,5-cyclo-hexadiene-1,2-diol + NAD+ (R06782, EC 1.14.12.19). Catalysed by 3-phenylpropionate/trans-cinnamate dioxygenase ferredoxin reductase component: DMT42_10530, DMT42_12710; 3-phenylpropionate/trans-cinnamate dioxygenase ferredoxin component: DMT42_08905.
Phenylacetyl-CoA => Phenylacetic acid. Phenylacetyl-CoA + H2O <=> Phenylacetic acid + CoA (R09840, EC 3.1.2.-). Catalysed by acyl-CoA thioesterase: paaD (DMT42_00850).
Phenylpyruvate <=> L-Phenylalanine. L-Phenylalanine + 2-Oxoglutarate <=> Phenylpyruvate + L-Glutamate (R00694, EC 2.6.1.1, 2.6.1.9). Catalysed by aspartate aminotransferase: DMT42_23085; histidinol-phosphate aminotransferase: DMT42_08515, DMT42_10245, hisC (DMT42_19365).
Phenylpyruvate => 2-Hydroxyphenylacetate. Phenylpyruvate + Oxygen <=> 2-Hydroxyphenylacetate + CO2 (R01372, EC 1.13.11.27). Catalysed by 4-hydroxyphenylpyruvate dioxygenase: hppD (DMT42_15310).
2-Phenylacetamide => Phenylacetic acid. 2-Phenylacetamide + H2O <=> Phenylacetic acid + Ammonia (R02540, EC 3.5.1.4). Catalysed by amidase: DMT42_33535, DMT42_33820.
L-Phenylalanine => 2-Phenylacetamide. L-Phenylalanine + Oxygen <=> 2-Phenylacetamide + CO2 (R00698, EC 1.11.1.21). Catalysed by catalase-peroxidase: katG (DMT42_32695), katG (DMT42_33275).
Phenethylamine <=> Phenylacetaldehyde. Phenethylamine + Oxygen + H2O <=> Phenylacetaldehyde + Ammonia + Hydrogen peroxide (R02613, EC 1.4.3.21, 1.4.3.4). Catalysed by monoamine oxidase: DMT42_00815, DMT42_00890, DMT42_08030; primary-amine oxidase: DMT42_29955.

The pathway described above: Phenylalanine metabolism - Streptomyces actuosus
KEGG pathway sact00360
Class: Metabolism > Amino acid metabolism
